A KEGG organism pathway
Organism: Paenibacillus polysaccharolyticus WG01
Derived from the reference map by orthology, which does not show that the pathway is active here.
Only part of this genome's gene assignments is listed here.

## Reactions
* L-Methionine => S-Adenosyl-L-methionine. Orthophosphate + Diphosphate + S-Adenosyl-L-methionine <=> ATP + L-Methionine + H2O (R00177, EC 2.5.1.6). Catalysed by S-adenosylmethionine synthetase: metK (ACBP56_50880).

This pathway is Biosynthesis of various plant secondary metabolites - Paenibacillus polysaccharolyticus WG01.
KEGG pathway ppos00999
Class: Metabolism > Biosynthesis of other secondary metabolites
